One subsystem of Gut microbiome atlas model msp_1329, a genome-scale metabolic model of Veillonella tobetsuensis (metagenomic species pangenome msp_1329): 16 reactions.
The model file names no subsystems; reactions are grouped by the subsystem or pathway that their identifiers have in BiGG, VMH, KEGG or MetaCyc, so a group may be only a fragment of its pathway.

1. 5,6,7,8-Tetrahydrofolate:NAD+ oxidoreductase, EC 1.5.1.3
   NADH + H+ + Dihydrofolate => NAD + Tetrahydrofolate  (cytosol)

2. Formate:tetrahydrofolate ligase (ADP-forming), EC 3.5.4.9, 6.3.4.3
   ATP + Formate + Tetrahydrofolate => ADP + Phosphate + 10-Formyltetrahydrofolate  (cytosol)

3. 5,10-Methenyltetrahydrofolate 5-hydrolase(decyclizing), EC 3.5.4.9, 6.3.4.3
   H2O + 5-10-Methenyltetrahydrofolate <=> H+ + 10-Formyltetrahydrofolate  (cytosol)

4. 10-Formyltetrahydrofolate:L-methionyl-tRNA N-formyltransferase, EC 2.1.2.9
   10-Formyltetrahydrofolate + L-Methionyl-tRNA => H+ + Tetrahydrofolate + N-Formylmethionyl-tRNA  (cytosol)

5. dihydrofolate reductase, EC 1.5.1.3
   2 NADP + Tetrahydrofolate => 2 NADPH + 2 H+ + Folate  (cytosol)

6. 5,6,7,8-Tetrahydrofolate:NAD+ oxidoreductase, EC 1.5.1.3
   2 NAD + Tetrahydrofolate <=> 2 NADH + 2 H+ + Folate  (cytosol)

7. 5,6,7,8-Tetrahydrofolate:NADP+ oxidoreductase, EC 1.5.1.3
   NADPH + H+ + Dihydrofolate => NADP + Tetrahydrofolate  (cytosol)

8. 5,10-methylenetetrahydrofolate:NADP+ oxidoreductase, EC 1.5.1.5
   NADP + 5-10-Methylenetetrahydrofolate <=> NADPH + 5-10-Methenyltetrahydrofolate  (cytosol)

9. rxn03005, EC 2.1.2.2
   H2O + 5-10-Methenyltetrahydrofolate + GAR => 2 H+ + Tetrahydrofolate + N-Formyl-GAR  (cytosol)

10. 5-methyltetrahydrofolate:NADP+ oxidoreductase, EC 1.5.1.20, 1.7.99.5
   NADPH + H+ + 5-10-Methylenetetrahydrofolate => NADP + 5-Methyltetrahydrofolate  (cytosol)

11. Dihydrofolate:NAD+ oxidoreductase, EC 1.5.1.3
   NAD + Dihydrofolate => NADH + H+ + Folate  (cytosol)

12. Dihydrofolate:NADP+ oxidoreductase, EC 1.5.1.3
   NADP + Dihydrofolate => NADPH + H+ + Folate  (cytosol)

13. 5-Formyltetrahydrofolate cyclo-ligase (ADP-forming), EC 6.3.3.2
   ATP + 5-Formyltetrahydrofolate => ADP + Phosphate + 5-10-Methenyltetrahydrofolate  (cytosol)

14. 5-Formiminotetrahydrofolate ammonia-lyase (cyclizing), EC 4.3.1.4
   2 H+ + 5-Formiminotetrahydrofolate => NH3 + 5-10-Methenyltetrahydrofolate  (cytosol)

15. 5-Formyltetrahydrofolate:L-glutamate N-formiminotransferase, EC 2.1.2.5
   L-Glutamate + 5-Formyltetrahydrofolate => H+ + Tetrahydrofolate + N-Formyl-L-glutamate  (cytosol)

16. 5-methyltetrahydrofolate:NAD+ oxidoreductase, EC 1.5.1.20
   NADH + H+ + 5-10-Methylenetetrahydrofolate => NAD + 5-Methyltetrahydrofolate  (cytosol)

Subsystem: One carbon pool by folate